# Hematopoietic cell lineage - Mus musculus (house mouse)
KEGG pathway mmu04640
Organism: Mus musculus (house mouse) (Eukaryotes > Animals > Mammals > Rodents)
Class: Organismal Systems > Immune system

Blood-cell development progresses from a hematopoietic stem cell (HSC), which can undergo either self-renewal or differentiation into a multilineage committed progenitor cell: a common lymphoid progenitor (CLP) or a common myeloid progenitor (CMP). A CLP gives rise to the lymphoid lineage of white blood cells or leukocytes-the natural killer (NK) cells and the T and B lymphocytes. A CMP gives rise to the myeloid lineage, which comprises the rest of the leukocytes, the erythrocytes (red blood cells), and the megakaryocytes that produce platelets important in blood clotting. Cells undergoing these differentiation process express a stage- and lineage-specific set of surface markers. Therefore cellular stages are identified by the specific expression patterns of these genes.

Genes:
* Il11ra3 (100042555): interleukin 11 receptor, alpha chain 2-like isoform 1 precursor [K05056]
* H2-Ea (100504404): histocompatibility 2, class II antigen E alpha [K06752]
* Itga1 (109700): integrin alpha-1 precursor [K06480]
* Cd14 (12475): monocyte differentiation antigen CD14 precursor [K04391]
* Cd19 (12478): B-lymphocyte antigen CD19 isoform 1 precursor [K06465]
* Cd1d1 (12479): antigen-presenting glycoprotein CD1d1 isoform 2 precursor [K06448]
* Cd2 (12481): T-cell surface antigen CD2 precursor [K06449]
* Ms4a1 (12482): B-lymphocyte antigen CD20 [K06466]
* Cd22 (12483): B-cell receptor CD22 precursor [K06467]
* Cd24a (12484): signal transducer CD24 precursor [K06469]
* Cd33 (12489): myeloid cell surface antigen CD33 isoform 1 precursor [K06473]
* Cd34 (12490): hematopoietic progenitor cell antigen CD34 isoform 2 precursor [K06474]
* Cd36 (12491): platelet glycoprotein 4 [K06259]
* Cd37 (12493): leukocyte antigen CD37 isoform 3 [K06475]
* Cd38 (12494): ADP-ribosyl cyclase/cyclic ADP-ribose hydrolase 1 [K01242; EC 3.2.2.6, 2.4.99.20]
* Cd3d (12500): T-cell surface glycoprotein CD3 delta chain precursor [K06450]
* Cd3e (12501): T-cell surface glycoprotein CD3 epsilon chain precursor [K06451]
* Cd3g (12502): T-cell surface glycoprotein CD3 gamma chain precursor [K06452]
* Cd4 (12504): T-cell surface glycoprotein CD4 precursor [K06454]
* Cd44 (12505): CD44 antigen isoform b precursor [K06256]
* Cd5 (12507): T-cell surface glycoprotein CD5 precursor [K06455]
* Cd59a (12509): CD59A glycoprotein precursor [K04008]
* Cd7 (12516): T-cell antigen CD7 precursor [K06457]
* Cd8a (12525): T-cell surface glycoprotein CD8 alpha chain isoform 1 precursor [K06458]
* Cd8b1 (12526): T-cell surface glycoprotein CD8 beta chain precursor [K06459]
* Cd9 (12527): CD9 antigen [K06460]
* Cr2 (12902): complement receptor type 2 isoform 1 precursor [K04012]
* Cr1l (12946): complement component receptor 1-like protein isoform 2 [K04011]
* Csf1 (12977): macrophage colony-stimulating factor 1 isoform 1 precursor [K05453]
* Csf1r (12978): macrophage colony-stimulating factor 1 receptor precursor [K05090; EC 2.7.10.1]
* Csf2 (12981): granulocyte-macrophage colony-stimulating factor precursor [K05427]
* Csf2ra (12982): granulocyte-macrophage colony-stimulating factor receptor subunit alpha precursor [K05066]
* Csf3 (12985): granulocyte colony-stimulating factor precursor [K05423]
* Csf3r (12986): granulocyte colony-stimulating factor receptor isoform 1 precursor [K05061]
* Cd55 (13136): complement decay-accelerating factor, GPI-anchored isoform 1 preproprotein [K04006]
* Cd55b (13137): complement decay-accelerating factor transmembrane isoform isoform 2 precursor [K04006]
* Epo (13856): erythropoietin isoform 1 precursor [K05437]
* Epor (13857): erythropoietin receptor isoform 1 precursor [K05079]
* Fcer2a (14128): low affinity immunoglobulin epsilon Fc receptor isoform A [K06468]
* Fcgr1 (14129): high affinity immunoglobulin gamma Fc receptor I precursor [K06498]
* Flt3 (14255): receptor-type tyrosine-protein kinase FLT3 precursor [K05092; EC 2.7.10.1]
* Flt3l (14256): fms-related tyrosine kinase 3 ligand isoform b precursor [K05454]
* Gp1ba (14723): platelet glycoprotein Ib alpha chain precursor [K06261]
* Gp1bb (14724): platelet glycoprotein Ib beta chain isoform 2 precursor [K06262]
* Gp5 (14729): platelet glycoprotein V precursor [K06260]
* Gypa (14934): glycophorin-A [K06575]
* H2-Aa (14960): histocompatibility 2, class II antigen A, alpha precursor [K06752]
* H2-Ab1 (14961): histocompatibility 2, class II antigen A, beta 1 precursor [K06752]
* H2-Eb1 (14969): H-2 class II histocompatibility antigen, I-E beta chain precursor [K06752]
* H2-DMa (14998): class II histocompatibility antigen, M alpha chain precursor [K06752]
* H2-DMb1 (14999): class II histocompatibility antigen, M beta 1 chain precursor [K06752]
* H2-DMb2 (15000): histocompatibility 2, class II, locus Mb2 precursor [K06752]
* H2-Oa (15001): histocompatibility 2, O region alpha locus precursor [K06752]
* H2-Ob (15002): histocompatibility 2, O region beta locus precursor [K06752]
* Il11 (16156): interleukin-11 isoform 1 precursor [K05417]
* Il11ra1 (16157): interleukin-11 receptor subunit alpha-1 precursor [K05056]
* Il11ra2 (16158): interleukin-11 receptor subunit alpha-2 isoform 1 precursor [K05056]
* Il1a (16175): interleukin-1 alpha [K04383]
* Il1b (16176): interleukin-1 beta [K04519]
* Il1r1 (16177): interleukin-1 receptor type 1 isoform 1 precursor [K04386]
* Il1r2 (16178): interleukin-1 receptor type 2 isoform 2 precursor [K04387]
* Il2ra (16184): interleukin-2 receptor subunit alpha precursor [K05068]
* Il3 (16187): interleukin-3 precursor [K04736]
* Il3ra (16188): interleukin-3 receptor subunit alpha isoform 3 precursor [K04737]
* Il4 (16189): interleukin-4 precursor [K05430]
* Il4ra (16190): interleukin-4 receptor subunit alpha isoform 1 precursor [K05071]
* Il5 (16191): interleukin-5 precursor [K05428]
* Il5ra (16192): interleukin-5 receptor subunit alpha precursor [K05067]
* Il6 (16193): interleukin-6 isoform 1 precursor [K05405]
* Il6ra (16194): interleukin-6 receptor subunit alpha isoform 1 precursor [K05055]
* Il7 (16196): interleukin-7 isoform a precursor [K05431]
* Il7r (16197): interleukin-7 receptor subunit alpha isoform 1 precursor [K05072]
* Il9r (16199): interleukin-9 receptor isoform 2 precursor [K05073]
* Itga2 (16398): integrin alpha-2 precursor [K06481]
* Itga2b (16399): integrin alpha-IIb precursor [K06476]
* Itga3 (16400): integrin alpha-3 isoform 1 preproprotein [K06482]
* Itga4 (16401): integrin alpha-4 precursor [K06483]
* Itga5 (16402): integrin alpha-5 isoform 1 preproprotein [K06484]
* Itga6 (16403): integrin alpha-6 isoform 2 precursor [K06485]
* Itgam (16409): integrin alpha-M isoform 1 precursor [K06461]
* Itgb3 (16416): integrin beta-3 precursor [K06493]
* Kit (16590): mast/stem cell growth factor receptor Kit isoform 1 precursor [K05091; EC 2.7.10.1]
* Anpep (16790): aminopeptidase N [K11140; EC 3.4.11.2]
* Kitl (17311): kit ligand isoform 1 precursor [K05461]
* Mme (17380): neprilysin [K01389; EC 3.4.24.11]
* Dntt (21673): DNA nucleotidylexotransferase isoform 2 [K00977; EC 2.7.7.31]
* Thpo (21832): thrombopoietin isoform 1 precursor [K06854]
* Tnf (21926): tumor necrosis factor isoform 1 [K03156]
* Tfrc (22042): transferrin receptor protein 1 [K06503]
* Siglech (233274): sialic acid binding Ig-like lectin H isoform 2 precursor [K06473]
* Cd59b (333883): CD59B glycoprotein precursor [K04008]
* H2-Eb2 (381091): histocompatibility 2, class II antigen E beta2 [K06752]
* Gp9 (54368): platelet glycoprotein IX precursor [K06263]

References:
* Janeway CA Jr et al. Immunobiology - International editon: The immune system in health and disease Harcourt Publishers Ltd, a subsidiary of Harcourt International Ltd (2001)
* Abe T. [Atlas of malignancies in hematopoietic organ - Morphology, immunology, chromosome and gene] (In Japanese) Nihonijishinhousya (2000)
* Rothenberg EV and Taghon T. Molecular genetics of T cell development. Annu Rev Immunol 23:601-49 (2005) doi:10.1146/annurev.immunol.23.021704.115737
* Ceredig R and Rolink T. A positive look at double-negative thymocytes. Nat Rev Immunol 2:888-97 (2002) doi:10.1038/nri937
* de Bruijn MF and Speck NA. Core-binding factors in hematopoiesis and immune function. Oncogene 23:4238-48 (2004) doi:10.1038/sj.onc.1207763
* Radtke F et al. Notch regulation of lymphocyte development and function. Nat Immunol 5:247-53 (2004) doi:10.1038/ni1045
* Spits H. Development of alphabeta T cells in the human thymus. Nat Rev Immunol 2:760-72 (2002) doi:10.1038/nri913
* Di Santo JP et al. The common cytokine receptor gamma chain and the pre-T cell receptor provide independent but critically overlapping signals in early alpha/beta T cell development. J Exp Med 189:563-74 (1999) PMID:9927518
* Mak TW et al. Knockout mice: a paradigm shift in modern immunology. Nat Rev Immunol 1:11-9 (2001) doi:10.1038/35095551
* Shapiro-Shelef M and Calame K. Regulation of plasma-cell development. Nat Rev Immunol 5:230-42 (2005) doi:10.1038/nri1572
* Maillard I et al. Notch and the immune system. Immunity 19:781-91 (2003) doi:10.1016/S1074-7613(03)00325-X
* Alpdogan O and van den Brink MR. IL-7 and IL-15: therapeutic cytokines for immunodeficiency. Trends Immunol 26:56-64 (2005) doi:10.1016/j.it.2004.11.002
